AGORA2 Streptococcus mutans ERR2221174: Reactions with no subsystem
Organism: Streptococcus mutans ERR2221174
3 reactions and 7 genes.

reaction | equation | compartment | EC | gene rule | PMID
ATP synthase (four protons for one ATP) | ADP [cytosol] + 4 H+ [extracellular space] + phosphate [cytosol] → ATP [cytosol] + H2O [cytosol] + 3 H+ [cytosol] | several | 3.6.3.14 | ERR2221174.contigs.RAST.CDS.1889 and unknown gene and ERR2221174.contigs.RAST.CDS.1887 and ERR2221174.contigs.RAST.CDS.1886 and ERR2221174.contigs.RAST.CDS.1890 and unknown genes and ERR2221174.contigs.RAST.CDS.1888 and unknown gene | -
cytochrome oxidase bd (ubiquinol-8: 2 protons) | 2 H+ [cytosol] + 0.5 O2 [cytosol] + Ubiquinol-8 [cytosol] → H2O [cytosol] + 2 H+ [extracellular space] + Ubiquinone-8 [cytosol] | several | 1.10.3.14 | ERR2221174.contigs.RAST.CDS.1607 and ERR2221174.contigs.RAST.CDS.1606 and unknown genes | -
bio1 | 0.0030965 10-Formyltetrahydrofolate + 0.0030965 2-Demethylmenaquinone 8 + 0.0030965 5-Methyltetrahydrofolate + 0.0030965 acyl carrier protein + 0.025011 Peptidoglycan polymer (n subunits) + 0.0030965 Adenosylcobalamin + 0.42793 L-alanine + 0.0030965 S-Adenosyl-L-methionine + 0.2467 L-arginine + 0.20083 L-asparagine + 0.20083 L-aspartate + 40.1102 ATP + 0.0030965 calcium(2+) + 0.0030965 Chloride + 0.010648 cardiolipin (tetraoctadecanoyl, n-C18:0) + 0.010648 cardiolipin (14-methyl-hexadecanoyl, anteiso-C17) + 0.010648 cardiolipin (15-methyl-hexadecanoyl, iso-C17) + 0.0030965 CoA + 0.0030965 Co2+ + 0.084104 CTP + 0.0030965 Cu2+ + 0.076147 L-cysteine + 0.020284 dATP + 0.011762 dCTP + 0.011762 dGTP + DNA replication + 0.020284 dTTP + 0.0030965 FAD + 0.0030965 Fe2+ + 0.0030965 Fe3+ + 0.21909 L-glutamine + 0.21909 L-glutamate + 0.50987 Glycine + 0.001806 glycerol teichoic acid (n=45), linked, unsubstituted + 0.001806 glycerol teichoic acid (n=45), linked, D-ala substituted + 0.001806 glycerol teichoic acid (n=45), linked, glucose substituted + 0.0030965 Reduced glutathione + 0.13541 GTP + 35.5403 H2O + 0.079264 L-histidine + 0.2418 L-isoleucine + 0.0030965 potassium + 0.37539 L-leucine + 0.28544 L-lysine + 0.1278 L-methionine + 0.0030965 magnesium + 0.0030965 Mn2+ + 0.0030965 Menaquinone 8 + 0.0030965 NAD+ + 0.0030965 NADP+ + 0.010648 phosphatidylethanolamine (dioctadecanoyl, n-C18:0) + 0.010648 Phosphatidylethanolamine (14-methyl-hexadecanoyl, anteiso-C17) + 0.010648 Phosphatidylethanolamine (15-methyl-hexadecanoyl, iso-C17) + 0.010648 Phosphatidylglycerol (dioctadecanoyl, n-C18:0) + 0.010648 Phosphatidylglycerol (14-methyl-hexadecanoyl, anteiso-C17) + 0.010648 Phosphatidylglycerol (15-methyl-hexadecanoyl, iso-C17) + 0.15452 L-phenylalanine + 0.0030965 Protoheme + 0.18435 L-proline + Protein biosynthesis + 0.0030965 Putrescine + 0.0030965 Pyridoxal 5-phosphate + 0.0030965 Ubiquinone-8 + 0.0030965 Riboflavin + RNA transcription + 0.17946 L-serine + 0.0030965 Siroheme + 0.0030965 sulfate + 0.0030965 Spermidine + 0.001885 minor teichoic acid (acetylgalactosamine glucose phosphate, n=30) + 0.0030965 5,6,7,8-Tetrahydrofolate + 0.0030965 Thiamine diphosphate + 0.21107 L-threonine + 0.047202 L-tryptophan + 0.12068 L-tyrosine + 0.025011 Undecaprenyl diphosphate + 0.090832 UTP + 0.35223 L-valine + 0.0030965 Zinc → 0.025011 Peptidoglycan polymer (n-1 subunits) + 40 ADP + 0.0030965 apoprotein + Produced biomass + 0.0030965 Cobinamide + 0.0030965 5,6-Dimethylbenzimidazole + 40 H+ + 39.9969 phosphate + 0.48461 Diphosphate | cytosol | - | - | -

Genes: ERR2221174.contigs.RAST.CDS.1889, ERR2221174.contigs.RAST.CDS.1887, ERR2221174.contigs.RAST.CDS.1886, ERR2221174.contigs.RAST.CDS.1890, ERR2221174.contigs.RAST.CDS.1888, ERR2221174.contigs.RAST.CDS.1607, ERR2221174.contigs.RAST.CDS.1606